EMBL GEMs Chitinophaga sancti DSM 784: Inorganic Ion Transport and Metabolism
Organism: Chitinophaga sancti DSM 784
30 reactions and 19 genes.
The model file names no subsystems; reactions are grouped by the subsystem or pathway that their identifiers have in BiGG, VMH, KEGG or MetaCyc, so a group may be only a fragment of its pathway.

1. Calcium / sodium antiporter (1:1)
   Calcium [cytosol] + Sodium [periplasm] <=> Sodium [cytosol] + Calcium [periplasm]

2. Chloride transport out via proton antiport (2:1) (periplasm)
   H+ [cytosol] + 2 Chloride [periplasm] => 2 Chloride [cytosol] + H+ [periplasm]
   Genes: WP_072358659.1

3. Cobalt (Co+2) ABC transporter (periplasm)
   ATP [cytosol] + Co2+ [cytosol] + H2O [cytosol] => ADP [cytosol] + H+ [cytosol] + Phosphate [cytosol] + Co2+ [periplasm]
   Genes: WP_072362370.1

4. Cobalt (Co+2) transport out via proton antiport (periplasm)
   Co2+ [cytosol] + H+ [periplasm] => H+ [cytosol] + Co2+ [periplasm]
   Genes: WP_072359232.1 or WP_083571372.1

5. Cuprous Oxidase (Cu+1), EC 1.16.3
   4 Cu+ + 4 H+ + O2 => 4 Cu2+ + 2 H2O  (periplasm)
   Genes: WP_072356586.1

6. Copper transport in via permease (no H+)
   Cu2+ [periplasm] => Cu2+ [cytosol]

7. Fe-enterobactin transport via ABC system (periplasm), EC 3.6.3.34
   ATP [cytosol] + H2O [cytosol] + Fe-enterobactin [periplasm] => ADP [cytosol] + Fe-enterobactin [cytosol] + H+ [cytosol] + Phosphate [cytosol]

8. Fe-enterobactin reduction (Fe(III)-unloading)
   2 Fe-enterobactin + Reduced FMN => 2 Enterochelin + 2 Fe2+ + FMN + 2 H+  (cytosol)

9. Iron (Fe+2) transport out via proton antiport (periplasm)
   Fe2+ [cytosol] + H+ [periplasm] => H+ [cytosol] + Fe2+ [periplasm]
   Genes: WP_083571372.1

10. Iron (II) transport via ABC system (periplasm)
   ATP [cytosol] + H2O [cytosol] + Fe2+ [periplasm] => ADP [cytosol] + Fe2+ [cytosol] + H+ [cytosol] + Phosphate [cytosol]
   Genes: WP_072357112.1 or WP_072365843.1

11. Ferroxidase, EC 1.16.3.1
   4 Fe2+ + 4 H+ + O2 => 4 Fe3+ + 2 H2O  (periplasm)
   Genes: WP_072356586.1

12. Enterochelin transport (secretion periplasm)
   Enterochelin [periplasm] + H+ [periplasm] => H+ [cytosol] + Enterochelin [extracellular space]
   Genes: WP_072363770.1

13. Magnesium (Mg+2) ABC transporter (ubtake, periplasm), EC 3.6.3.2
   ATP [cytosol] + H2O [cytosol] + Magnesium [periplasm] => ADP [cytosol] + H+ [cytosol] + Magnesium [cytosol] + Phosphate [cytosol]
   Genes: WP_072356902.1 or WP_072359789.1 or WP_072364932.1

14. Manganese (Mn+2) transport out via proton antiport (periplasm)
   Mn2+ [cytosol] + H+ [periplasm] => H+ [cytosol] + Mn2+ [periplasm]
   Genes: WP_072359232.1 or WP_083571372.1

15. Sodium transport out via proton antiport (cytoplasm to periplasm)
   Sodium [cytosol] + H+ [periplasm] => H+ [cytosol] + Sodium [periplasm]
   Genes: WP_072361063.1 or WP_072362140.1

16. Ammonia reversible transport (periplasm)
   Ammonium [periplasm] <=> Ammonium [cytosol]
   Genes: WP_072358638.1 (can also be spontaneous)

17. Nickle (Ni+2) transport out via proton antiport (periplasm)
   Nickel [cytosol] + H+ [periplasm] => H+ [cytosol] + Nickel [periplasm]
   Genes: WP_072359232.1 or WP_083571372.1

18. NO transport (diffusion)
   Nitric oxide [periplasm] <=> Nitric oxide [cytosol]
   Genes: none (spontaneous)

19. O2 transport via diffusion (periplasm)
   O2 [periplasm] <=> O2 [cytosol]
   Genes: none (spontaneous)

20. Phosphate reversible transport via symport (periplasm)
   H+ [periplasm] + Phosphate [periplasm] <=> H+ [cytosol] + Phosphate [cytosol]
   Genes: WP_072364255.1

21. Salmochelin S4 Fe III transport via ABC system periplasm
   ATP [cytosol] + H2O [cytosol] + Salmochelin-S4-Fe-III [periplasm] => ADP [cytosol] + H+ [cytosol] + Phosphate [cytosol] + Salmochelin-S4-Fe-III [cytosol]

22. Salmochelin S4 Fe III reduction Fe III unloading
   FADH2 + 2 Salmochelin-S4-Fe-III => FAD + 2 Fe2+ + 2 H+ + 2 Salmochelin-S4  (cytosol)

23. Salmochelin S4 transport secretion periplasm
   H+ [periplasm] + Salmochelin-S4 [periplasm] => H+ [cytosol] + Salmochelin-S4 [extracellular space]

24. Sulfate transport in via proton symport (periplasm to cytoplasm)
   H+ [periplasm] + Sulfate [periplasm] => H+ [cytosol] + Sulfate [cytosol]

25. Zinc (Zn+2) ABC transporter, efflux (periplasm), EC 3.6.3.5
   ATP [cytosol] + H2O [cytosol] + Zinc [cytosol] => ADP [cytosol] + H+ [cytosol] + Phosphate [cytosol] + Zinc [periplasm]
   Genes: WP_072364351.1

26. Zinc (Zn+2) transport out via proton antiport (periplasm)
   Zinc [cytosol] + H+ [periplasm] => H+ [cytosol] + Zinc [periplasm]
   Genes: WP_072359232.1 or WP_083571372.1

27. Cadmium (Cd+2) transport out via proton antiport (periplasm)
   Cadmium [cytosol] + H+ [periplasm] => H+ [cytosol] + Cadmium [periplasm]
   Genes: WP_072359232.1 or WP_083571372.1

28. Cadmium (+2) transport in via permease (no H+)
   Cadmium [periplasm] => Cadmium [cytosol]

29. Potassium transport in via proton symport (periplasm)
   H+ [periplasm] + Potassium [periplasm] => H+ [cytosol] + Potassium [cytosol]
   Genes: WP_072359160.1

30. Potassium transport out via proton antiport (periplasm)
   Potassium [cytosol] + H+ [periplasm] => H+ [cytosol] + Potassium [periplasm]
   Genes: WP_072358663.1 or WP_072363474.1

Genes: WP_072359232.1, WP_083571372.1, WP_072358659.1, WP_072362370.1, WP_072356586.1, WP_072357112.1, WP_072365843.1, WP_072363770.1, WP_072359160.1, WP_072358663.1, WP_072363474.1, WP_072356902.1, WP_072359789.1, WP_072364932.1, WP_072361063.1, WP_072362140.1, WP_072358638.1, WP_072364255.1, WP_072364351.1